Melanoma - Arvicola amphibius (Eurasian water vole)
KEGG pathway aamp05218
Organism: Arvicola amphibius (Eurasian water vole) (Eukaryotes > Animals > Mammals > Rodents)
The steps and any description are KEGG's general ones. This genome's genes are matched to them by orthology.
Class: Human Diseases > Cancer: specific types

[Interactions and regulation (reference wiring, genes placed by orthology)]
  Braf activates Map2k1/Map2k2 by phosphorylation.
  Map2k1/Map2k2 activates Mapk3/Mapk1 by phosphorylation.
  Mapk3/Mapk1 induces expression of Ccnd1 and Cdk4.
  Egf group (Egf, Fgf1, Fgf2, Fgf17, Fgf9, Fgf22, Fgf16, Fgf5, Fgf4, Fgf6, Fgf10, Fgf3, Fgf20, Fgf7, Fgf8, Fgf19, Fgf21, Fgf23, Pdgfa, Pdgfb, Pdgfd, Pdgfc, Igf1, Hgf) activates Egfr group (Egfr, Fgfr1, Pdgfra, Igf1r, Pdgfrb, Met).
  Egfr group activates Hras group (Hras, Kras, Nras, 119804230 [KRAS]).
  Hras group activates Braf group (Braf, Raf1, Araf, 119805902 [RAF1]) and Pik3cb group (Pik3cb, Pik3cd, Pik3ca, Pik3r1, Pik3r2, 119817743 [PIK3R1_2_3]).
  Pik3cb group activates Akt1/Akt2/Akt3 via Phosphatidylinositol-3,4,5-trisphosphate.
  Akt1/Akt2/Akt3 inhibits Bad.
  Braf group activates Map2k1/Map2k2 by phosphorylation.
  Pten has lost its interaction with Phosphatidylinositol-3,4,5-trisphosphate.
  119817628 [CDKN2A] has lost its interaction with Mdm2.
  Mdm2 inhibits Tp53/119818608 [TP53].
  Tp53/119818608 [TP53] induces expression of Cdkn1a.
  Cdkn1a inhibits the complex of Cdk4/Cdk6 + Ccnd1.
  The complex of Cdk4/Cdk6 + Ccnd1 phosphorylates Rb1.
  Nras activates Braf group and Pik3cb group.
  119817628 [CDKN2A] has lost its interaction with the complex of Cdk4/Cdk6 + Ccnd1.
  Tp53/119818608 [TP53] has lost its interaction with Cdkn1a, Gadd45a/Gadd45g/Gadd45b, Bax, Bak1, Ddb2 and Polk.
  E2f1/E2f2/E2f3 dissociates from Rb1.

[Genes]
  Pik3cb (119810503): phosphatidylinositol 4,5-bisphosphate 3-kinase catalytic subunit beta isoform isoform X1 [K00922; EC 2.7.1.153]
  Pik3cd (119816315): phosphatidylinositol 4,5-bisphosphate 3-kinase catalytic subunit delta isoform isoform X1 [K00922; EC 2.7.1.153]
  Pik3ca (119826317): LOW QUALITY PROTEIN: phosphatidylinositol 4,5-bisphosphate 3-kinase catalytic subunit alpha isoform [K00922; EC 2.7.1.153]
  Pten (119806133): LOW QUALITY PROTEIN: phosphatidylinositol 3,4,5-trisphosphate 3-phosphatase and dual-specificity protein phosphatase PTEN [K01110; EC 3.1.3.16, 3.1.3.48, 3.1.3.67]
  Cdk4 (119803317): cyclin-dependent kinase 4 [K02089; EC 2.7.11.22]
  Cdk6 (119807882): cyclin-dependent kinase 6 [K02091; EC 2.7.11.22]
  Bad (119820525): bcl2-associated agonist of cell death isoform X1 [K02158]
  Bax (119802627): apoptosis regulator BAX isoform X1 [K02159]
  Pik3r1 (119808979): phosphatidylinositol 3-kinase regulatory subunit alpha isoform X1 [K02649]
  Pik3r2 (119812102): phosphatidylinositol 3-kinase regulatory subunit beta [K02649]
  119817743: phosphoinositide-3-kinase regulatory subunit alpha/beta/delta [K02649]
  Hras (119800249): GTPase HRas isoform X1 [K02833]
  Polk (119809608): DNA polymerase kappa isoform X1 [K03511; EC 2.7.7.7]
  Egf (119800992): pro-epidermal growth factor [K04357]
  Fgf17 (119800369): fibroblast growth factor 17 isoform X1 [K04358]
  Fgf9 (119800397): fibroblast growth factor 9 [K04358]
  Fgf22 (119802892): fibroblast growth factor 22 isoform X1 [K04358]
  Fgf16 (119805412): fibroblast growth factor 16 [K04358]
  Fgf5 (119805928): fibroblast growth factor 5 [K04358]
  Fgf4 (119805944): fibroblast growth factor 4 [K04358]
  Fgf6 (119808412): fibroblast growth factor 6 [K04358]
  Fgf10 (119808698): fibroblast growth factor 10 [K04358]
  Fgf3 (119812198): fibroblast growth factor 3 [K04358]
  Fgf20 (119813362): fibroblast growth factor 20 [K04358]
  Fgf7 (119814352): fibroblast growth factor 7 [K04358]
  Fgf8 (119825456): fibroblast growth factor 8 isoform X1 [K04358]
  Pdgfa (119825753): platelet-derived growth factor subunit A isoform X1 [K04359]
  Egfr (119812357): epidermal growth factor receptor isoform X1 [K04361; EC 2.7.10.1]
  Fgfr1 (119811944): fibroblast growth factor receptor 1 isoform X1 [K04362; EC 2.7.10.1]
  Pdgfra (119807129): platelet-derived growth factor receptor alpha [K04363; EC 2.7.10.1]
  Braf (119806667): LOW QUALITY PROTEIN: serine/threonine-protein kinase B-raf [K04365; EC 2.7.11.1]
  119805902: RAF proto-oncogene serine/threonine-protein kinase [K04366; EC 2.7.11.1]
  Raf1 (119808272): RAF proto-oncogene serine/threonine-protein kinase isoform X1 [K04366; EC 2.7.11.1]
  Map2k1 (119809903): dual specificity mitogen-activated protein kinase kinase 1 [K04368; EC 2.7.12.2]
  Map2k2 (119827491): dual specificity mitogen-activated protein kinase kinase 2 [K04369; EC 2.7.12.2]
  Mapk3 (119813356): mitogen-activated protein kinase 3 [K04371; EC 2.7.11.24]
  Mapk1 (119824680): mitogen-activated protein kinase 1 [K04371; EC 2.7.11.24]
  Gadd45a (119807493): growth arrest and DNA damage-inducible protein GADD45 alpha [K04402]
  Gadd45g (119816942): growth arrest and DNA damage-inducible protein GADD45 gamma isoform X1 [K04402]
  Gadd45b (119822349): growth arrest and DNA damage-inducible protein GADD45 beta [K04402]
  Tp53 (119813419): cellular tumor antigen p53 [K04451]
  119818608: cellular tumor antigen p53-like [K04451]
  Akt1 (119818643): RAC-alpha serine/threonine-protein kinase isoform X1 [K04456; EC 2.7.11.1]
  Akt2 (119820487): RAC-beta serine/threonine-protein kinase [K04456; EC 2.7.11.1]
  Akt3 (119827246): RAC-gamma serine/threonine-protein kinase isoform X1 [K04456; EC 2.7.11.1]
  Ccnd1 (119827335): G1/S-specific cyclin-D1 [K04503]
  Igf1r (119802616): insulin-like growth factor 1 receptor [K05087; EC 2.7.10.1]
  Pdgfrb (119815474): platelet-derived growth factor receptor beta isoform X1 [K05089; EC 2.7.10.1]
  Met (119806540): hepatocyte growth factor receptor [K05099; EC 2.7.10.1]
  Pdgfd (119810057): platelet-derived growth factor D isoform X1 [K05450]
  Pdgfc (119826417): platelet-derived growth factor C isoform X1 [K05450]
  Igf1 (119803277): insulin-like growth factor I isoform X1 [K05459]
  Hgf (119803884): hepatocyte growth factor isoform X1 [K05460]
  Cdh1 (119802116): cadherin-1 [K05689]
  Rb1 (119800094): retinoblastoma-associated protein [K06618]
  E2f3 (119817711): transcription factor E2F3 isoform X1 [K06620]
  119817628: cyclin-dependent kinase inhibitor 2A [K06621]
  Cdkn1a (119823049): cyclin-dependent kinase inhibitor 1 [K06625]
  Mdm2 (119803501): E3 ubiquitin-protein ligase Mdm2 [K06643; EC 2.3.2.27]
  119804230: GTPase KRas [K07827]
  Kras (119806318): GTPase KRas isoform X1 [K07827]
  Nras (119801497): GTPase NRas [K07828]
  Araf (119805132): serine/threonine-protein kinase A-Raf isoform X1 [K08845; EC 2.7.11.1]
  E2f2 (119816691): transcription factor E2F2 [K09389]
  Mitf (119806804): microphthalmia-associated transcription factor isoform X1 [K09455]
  119826419: microphthalmia-associated transcription factor-like [K09455]
  Ddb2 (119815700): DNA damage-binding protein 2 [K10140]
  Bak1 (119823918): bcl-2 homologous antagonist/killer [K14021]
  Pdgfb (119823283): platelet-derived growth factor subunit B [K17386]
  E2f1 (119815142): transcription factor E2F1 [K17454]
  Fgf1 (119814061): fibroblast growth factor 1 isoform X1 [K18496]
  Fgf2 (119826229): fibroblast growth factor 2 [K18497]
  Fgf23 (119807114): fibroblast growth factor 23 [K22428]
  Fgf21 (119802871): fibroblast growth factor 21 [K22429]
  Fgf19 (119806542): fibroblast growth factor 19 [K22603]
